Monobactam biosynthesis - Luteimonas sp. JM171
KEGG pathway luj00261
Organism: Luteimonas sp. JM171 (Prokaryotes > Bacteria > other Gammaproteobacteria > Luteimonas)
Projected from a reference pathway through KEGG orthologs, so not all of it need apply to this organism.
Only part of this genome's gene assignments is listed here.
Class: Metabolism > Biosynthesis of other secondary metabolites

[Reactions]
  Sulfate => Adenylyl sulfate. ATP + Sulfate <=> Diphosphate + Adenylyl sulfate (R00529, EC 2.7.7.4). Catalysed by sulfate adenylyltransferase subunit 2: BGP89_07055.

[Other genes on the map]
  BGP89_11080: aspartate-semialdehyde dehydrogenase [K00133; EC 1.2.1.11]
